Organism: Ostreococcus tauri. Proteins placed by automatic annotation (unreviewed entries).

Other members. Genes: OT_ostta12g01630 (A0A090MCW7)

Pathway: GDP-L-fucose biosynthesis via de novo pathway (nucleotide-sugar biosynthesis) in Ostreococcus tauri.
